# Protein homeostasis > protein storage > seed storage protein activities > 2S albumin seed storage protein (SESA)

Organism: Zea mays
Source: MapMan bin assignment (MapMan store resource 537)

Genes assigned to this bin (1):
- LOC541927 (globulin 3)

Identifier: 19.5.1.1
Parent bin: Protein homeostasis > protein storage > seed storage protein activities
